Fatty acid biosynthesis in Avrilella dinanensis

Class: Lipid metabolism. Proteins placed by automatic annotation (unreviewed entries).

Member: enoyl-[acyl-carrier-protein] reductase (NADH) (EC 1.3.1.9); trans-2-enoyl-CoA reductase (NAD(+)) (EC 1.3.1.44). Genes: fabV (CDL10_06390, A0A2M9R616)
  a 2,3-saturated acyl-[ACP] + NAD(+) = a (2E)-enoyl-[ACP] + NADH + H(+) [RHEA:10240]
  a 2,3-saturated acyl-CoA + NAD(+) = a (2E)-enoyl-CoA + NADH + H(+) [RHEA:18177]
Member: beta-ketoacyl-[acyl-carrier-protein] synthase III (EC 2.3.1.180). Genes: fabH (CDL10_06585, A0A2M9R5T9), fabH (CDL10_09500, A0A2M9R7B3)
  malonyl-[ACP] + acetyl-CoA + H(+) = 3-oxobutanoyl-[ACP] + CO2 + CoA [RHEA:12080]
Member: 3-oxoacyl-[acyl-carrier-protein] reductase (EC 1.1.1.100). Genes: fabG (CDL10_09725, A0A2M9R7F8)
  a (3R)-hydroxyacyl-[ACP] + NADP(+) = a 3-oxoacyl-[ACP] + NADPH + H(+) [RHEA:17397]
Member: beta-ketoacyl-[acyl-carrier-protein] synthase I (EC 2.3.1.41); beta-ketoacyl-[acyl-carrier-protein] synthase II (EC 2.3.1.179). Genes: fabF (CDL10_02715, A0A2M9R3V8)
  a fatty acyl-[ACP] + malonyl-[ACP] + H(+) = a 3-oxoacyl-[ACP] + holo-[ACP] + CO2 [RHEA:22836]
  (9Z)-hexadecenoyl-[ACP] + malonyl-[ACP] + H(+) = 3-oxo-(11Z)-octadecenoyl-[ACP] + holo-[ACP] + CO2 [RHEA:55040]
Other members. Genes: acpP (CDL10_02710, A0A2M9R3V4), accB (CDL10_06580, A0A2M9R5T4)
